Oropetium_20150105_17762 targets
Oropetium thomaeum, PlantRegMap

Method: promoter scan with the factor's binding motif, no further support

Genes with the motif in their promoter (357):
Oropetium_20150105_00011, Oropetium_20150105_00012, Oropetium_20150105_00135, Oropetium_20150105_00138, Oropetium_20150105_00389, Oropetium_20150105_00394, Oropetium_20150105_00619, Oropetium_20150105_00850, Oropetium_20150105_01024, Oropetium_20150105_01075, Oropetium_20150105_01111, Oropetium_20150105_01186, Oropetium_20150105_01389, Oropetium_20150105_01441, Oropetium_20150105_01464, Oropetium_20150105_01520, Oropetium_20150105_01653, Oropetium_20150105_01732, Oropetium_20150105_01746, Oropetium_20150105_01873, Oropetium_20150105_01970, Oropetium_20150105_02104, Oropetium_20150105_02182, Oropetium_20150105_02251, Oropetium_20150105_02327,
Oropetium_20150105_02367, Oropetium_20150105_02440, Oropetium_20150105_02447, Oropetium_20150105_02449, Oropetium_20150105_02456, Oropetium_20150105_02550, Oropetium_20150105_02581, Oropetium_20150105_02698, Oropetium_20150105_02714, Oropetium_20150105_02738, Oropetium_20150105_02764, Oropetium_20150105_02787, Oropetium_20150105_02871, Oropetium_20150105_03094, Oropetium_20150105_03133, Oropetium_20150105_03217, Oropetium_20150105_03237, Oropetium_20150105_03279, Oropetium_20150105_03555, Oropetium_20150105_03590, Oropetium_20150105_03642, Oropetium_20150105_03678, Oropetium_20150105_03792, Oropetium_20150105_03864, Oropetium_20150105_03875,
Oropetium_20150105_03924, Oropetium_20150105_04253, Oropetium_20150105_04530, Oropetium_20150105_04535, Oropetium_20150105_04564, Oropetium_20150105_04741, Oropetium_20150105_04764, Oropetium_20150105_04851, Oropetium_20150105_04861, Oropetium_20150105_05071, Oropetium_20150105_05188, Oropetium_20150105_05196, Oropetium_20150105_05343, Oropetium_20150105_05509, Oropetium_20150105_05530, Oropetium_20150105_05584, Oropetium_20150105_05623, Oropetium_20150105_05853, Oropetium_20150105_05895, Oropetium_20150105_05967, Oropetium_20150105_06108, Oropetium_20150105_06157, Oropetium_20150105_06175, Oropetium_20150105_06226, Oropetium_20150105_06384,
Oropetium_20150105_06451, Oropetium_20150105_06527, Oropetium_20150105_06545, Oropetium_20150105_06557, Oropetium_20150105_06611, Oropetium_20150105_06852, Oropetium_20150105_06857, Oropetium_20150105_06884, Oropetium_20150105_06885, Oropetium_20150105_06893, Oropetium_20150105_06957, Oropetium_20150105_07129, Oropetium_20150105_07253, Oropetium_20150105_07383, Oropetium_20150105_07749, Oropetium_20150105_07802, Oropetium_20150105_07913, Oropetium_20150105_07934, Oropetium_20150105_07963, Oropetium_20150105_08076, Oropetium_20150105_08091, Oropetium_20150105_08356, Oropetium_20150105_08371, Oropetium_20150105_08384, Oropetium_20150105_08454,
Oropetium_20150105_08576, Oropetium_20150105_08625, Oropetium_20150105_08628, Oropetium_20150105_09023, Oropetium_20150105_09064, Oropetium_20150105_09121, Oropetium_20150105_09181, Oropetium_20150105_09252, Oropetium_20150105_09499, Oropetium_20150105_09515, Oropetium_20150105_09540, Oropetium_20150105_09788, Oropetium_20150105_09928, Oropetium_20150105_09957, Oropetium_20150105_10007, Oropetium_20150105_10011, Oropetium_20150105_10092, Oropetium_20150105_10207, Oropetium_20150105_10506, Oropetium_20150105_10528, Oropetium_20150105_10658, Oropetium_20150105_10671, Oropetium_20150105_10697, Oropetium_20150105_10743, Oropetium_20150105_10759,
Oropetium_20150105_10789, Oropetium_20150105_10855, Oropetium_20150105_10973, Oropetium_20150105_11041, Oropetium_20150105_11045, Oropetium_20150105_11091, Oropetium_20150105_11172, Oropetium_20150105_11175, Oropetium_20150105_11241, Oropetium_20150105_11315, Oropetium_20150105_11389, Oropetium_20150105_11423, Oropetium_20150105_11451, Oropetium_20150105_11541, Oropetium_20150105_11568, Oropetium_20150105_11662, Oropetium_20150105_11791, Oropetium_20150105_11840, Oropetium_20150105_11967, Oropetium_20150105_12008, Oropetium_20150105_12009, Oropetium_20150105_12122, Oropetium_20150105_12156, Oropetium_20150105_12254, Oropetium_20150105_12284,
Oropetium_20150105_12394, Oropetium_20150105_12428, Oropetium_20150105_12492, Oropetium_20150105_12600, Oropetium_20150105_12744, Oropetium_20150105_12805, Oropetium_20150105_12876, Oropetium_20150105_13014, Oropetium_20150105_13024, Oropetium_20150105_13242, Oropetium_20150105_13401, Oropetium_20150105_13420, Oropetium_20150105_13423, Oropetium_20150105_13448, Oropetium_20150105_13492, Oropetium_20150105_13588, Oropetium_20150105_13609, Oropetium_20150105_13723, Oropetium_20150105_13844, Oropetium_20150105_13873, Oropetium_20150105_13884, Oropetium_20150105_13912, Oropetium_20150105_13921, Oropetium_20150105_14130, Oropetium_20150105_14172,
Oropetium_20150105_14224, Oropetium_20150105_14235, Oropetium_20150105_14236, Oropetium_20150105_14559, Oropetium_20150105_14606, Oropetium_20150105_14886, Oropetium_20150105_14913, Oropetium_20150105_14918, Oropetium_20150105_15024, Oropetium_20150105_15077, Oropetium_20150105_15134, Oropetium_20150105_15159, Oropetium_20150105_15168, Oropetium_20150105_15180, Oropetium_20150105_15322, Oropetium_20150105_15721, Oropetium_20150105_15827, Oropetium_20150105_16098, Oropetium_20150105_16139, Oropetium_20150105_16149, Oropetium_20150105_16365, Oropetium_20150105_16397, Oropetium_20150105_16461, Oropetium_20150105_16469, Oropetium_20150105_16500,
Oropetium_20150105_16608, Oropetium_20150105_16732, Oropetium_20150105_16855, Oropetium_20150105_16908, Oropetium_20150105_16980, Oropetium_20150105_17147, Oropetium_20150105_17210, Oropetium_20150105_17225, Oropetium_20150105_17236, Oropetium_20150105_17261, Oropetium_20150105_17336, Oropetium_20150105_17369, Oropetium_20150105_17411, Oropetium_20150105_17515, Oropetium_20150105_17528, Oropetium_20150105_17546, Oropetium_20150105_17712, Oropetium_20150105_17720, Oropetium_20150105_17884, Oropetium_20150105_17986, Oropetium_20150105_18036, Oropetium_20150105_18101, Oropetium_20150105_18145, Oropetium_20150105_18169, Oropetium_20150105_18217,
Oropetium_20150105_18220, Oropetium_20150105_18244, Oropetium_20150105_18421, Oropetium_20150105_18451, Oropetium_20150105_18474, Oropetium_20150105_18709, Oropetium_20150105_18764, Oropetium_20150105_18918, Oropetium_20150105_18919, Oropetium_20150105_19255, Oropetium_20150105_19277, Oropetium_20150105_19348, Oropetium_20150105_19353, Oropetium_20150105_19459, Oropetium_20150105_19461, Oropetium_20150105_19483, Oropetium_20150105_19760, Oropetium_20150105_19834, Oropetium_20150105_19974, Oropetium_20150105_20148, Oropetium_20150105_20255, Oropetium_20150105_20264, Oropetium_20150105_20459, Oropetium_20150105_20528, Oropetium_20150105_20529,
Oropetium_20150105_20581, Oropetium_20150105_20626, Oropetium_20150105_20628, Oropetium_20150105_20756, Oropetium_20150105_20864, Oropetium_20150105_21009, Oropetium_20150105_21088, Oropetium_20150105_21207, Oropetium_20150105_21208, Oropetium_20150105_21243, Oropetium_20150105_21254, Oropetium_20150105_21271, Oropetium_20150105_21401, Oropetium_20150105_21520, Oropetium_20150105_21618, Oropetium_20150105_21624, Oropetium_20150105_21668, Oropetium_20150105_21705, Oropetium_20150105_21868, Oropetium_20150105_21880, Oropetium_20150105_22006, Oropetium_20150105_22167, Oropetium_20150105_22280, Oropetium_20150105_22424, Oropetium_20150105_22437,
Oropetium_20150105_22548, Oropetium_20150105_22555, Oropetium_20150105_22630, Oropetium_20150105_22753, Oropetium_20150105_22907, Oropetium_20150105_22974, Oropetium_20150105_22990, Oropetium_20150105_23081, Oropetium_20150105_23201, Oropetium_20150105_23203, Oropetium_20150105_23211, Oropetium_20150105_23253, Oropetium_20150105_23325, Oropetium_20150105_23415, Oropetium_20150105_23617, Oropetium_20150105_23657, Oropetium_20150105_23666, Oropetium_20150105_23780, Oropetium_20150105_23822, Oropetium_20150105_23851, Oropetium_20150105_23870, Oropetium_20150105_23923, Oropetium_20150105_24032, Oropetium_20150105_24092, Oropetium_20150105_24146,
Oropetium_20150105_24215, Oropetium_20150105_24328, Oropetium_20150105_24378, Oropetium_20150105_24392, Oropetium_20150105_24481, Oropetium_20150105_24534, Oropetium_20150105_24758, Oropetium_20150105_24975, Oropetium_20150105_24990, Oropetium_20150105_24993, Oropetium_20150105_25111, Oropetium_20150105_25185, Oropetium_20150105_25244, Oropetium_20150105_25248, Oropetium_20150105_25296, Oropetium_20150105_25499, Oropetium_20150105_25507, Oropetium_20150105_25670, Oropetium_20150105_25671, Oropetium_20150105_25692, Oropetium_20150105_25707, Oropetium_20150105_25772, Oropetium_20150105_25856, Oropetium_20150105_26020, Oropetium_20150105_26052,
Oropetium_20150105_26053, Oropetium_20150105_26194, Oropetium_20150105_26262, Oropetium_20150105_26427, Oropetium_20150105_26443, Oropetium_20150105_26465, Oropetium_20150105_26493, Oropetium_20150105_26507, Oropetium_20150105_26634, Oropetium_20150105_26731, Oropetium_20150105_26837, Oropetium_20150105_26956, Oropetium_20150105_26957, Oropetium_20150105_27027, Oropetium_20150105_27034, Oropetium_20150105_27068, Oropetium_20150105_27192, Oropetium_20150105_27271, Oropetium_20150105_27299, Oropetium_20150105_27301, Oropetium_20150105_27352, Oropetium_20150105_27409, Oropetium_20150105_27639, Oropetium_20150105_27835, Oropetium_20150105_27877,
Oropetium_20150105_28034, Oropetium_20150105_28105, Oropetium_20150105_28111, Oropetium_20150105_28150, Oropetium_20150105_28256, Oropetium_20150105_28266, Oropetium_20150105_28385
